A KEGG organism pathway
Organism: Nostoc cf. commune (Prokaryotes > Bacteria > Cyanobacteriota > Nostoc)
The steps and any description are KEGG's general ones. This genome's genes are matched to them by orthology.
Only part of this genome's gene assignments is listed here.

Reaction sequence 1 (genes listed for only part of it)
1) beta-D-Glucose 6-phosphate => D-Glucono-1,5-lactone 6-phosphate. beta-D-Glucose 6-phosphate + NADP+ <=> D-Glucono-1,5-lactone 6-phosphate + NADPH + H+ (R02736, EC 1.1.1.363, 1.1.1.49). Catalysed by glucose-6-phosphate 1-dehydrogenase: zwf (ANSO36C_00540). Alternatively: beta-D-Glucose 6-phosphate + NAD+ <=> D-Glucono-1,5-lactone 6-phosphate + NADH + H+ (R10907, EC 1.1.1.363). Catalysed by glucose-6-phosphate 1-dehydrogenase: zwf.
2) D-Glucono-1,5-lactone 6-phosphate => 6-Phospho-D-gluconate. D-Glucono-1,5-lactone 6-phosphate + H2O <=> 6-Phospho-D-gluconate (R02035, EC 3.1.1.31). Catalysed by 6-phosphogluconolactonase: ANSO36C_14900.
3) 6-Phospho-D-gluconate => D-Ribulose 5-phosphate. Reaction R01528 or R10221.
4) D-Ribulose 5-phosphate <=> D-Xylulose 5-phosphate (R01529, EC 5.1.3.1). Catalysed by ribulose-phosphate 3-epimerase: rpe (ANSO36C_15510).
5) From the product of step 3: D-Ribulose 5-phosphate <=> D-Ribose 5-phosphate. D-Ribose 5-phosphate <=> D-Ribulose 5-phosphate (R01056, EC 5.3.1.6). Catalysed by ribose 5-phosphate isomerase A: rpiA (ANSO36C_09990).
6) D-Ribose 5-phosphate + D-Xylulose 5-phosphate <=> Sedoheptulose 7-phosphate + D-Glyceraldehyde 3-phosphate. Reaction R01641.
7) Sedoheptulose 7-phosphate + D-Glyceraldehyde 3-phosphate <=> D-Erythrose 4-phosphate + D-Fructose 6-phosphate (R08575, EC 2.2.1.2). Catalysed by transaldolase: tal_1 (ANSO36C_00530), tal_2 (ANSO36C_01320), tal_3 (ANSO36C_05660).
8) D-Erythrose 4-phosphate + D-Xylulose 5-phosphate <=> D-Fructose 6-phosphate + D-Glyceraldehyde 3-phosphate. Reaction R01067.
9) D-Fructose 6-phosphate <=> alpha-D-Glucose 6-phosphate. alpha-D-Glucose 6-phosphate <=> D-Fructose 6-phosphate (R13199, EC 5.3.1.9). Catalysed by glucose-6-phosphate isomerase: pgi (ANSO36C_24480).
10) alpha-D-Glucose 6-phosphate <=> beta-D-Glucose 6-phosphate (R02739, EC 5.3.1.9). Catalysed by glucose-6-phosphate isomerase: pgi.

Reaction sequence 2 (genes listed for only part of it)
1) D-Ribulose 5-phosphate + Formaldehyde <=> D-arabino-Hex-3-ulose 6-phosphate. Reaction R05338.
2) D-arabino-Hex-3-ulose 6-phosphate <=> D-Fructose 6-phosphate. Reaction R05339.
3) D-Fructose 6-phosphate => D-Fructose 1,6-bisphosphate. ATP + D-Fructose 6-phosphate <=> ADP + D-Fructose 1,6-bisphosphate (R00756, EC 2.7.1.11). Catalysed by ATP-dependent phosphofructokinase / diphosphate-dependent phosphofructokinase: pfkA (ANSO36C_22650).
4) D-Fructose 1,6-bisphosphate <=> D-Glyceraldehyde 3-phosphate. D-Fructose 1,6-bisphosphate <=> Glycerone phosphate + D-Glyceraldehyde 3-phosphate (R01068, EC 4.1.2.13). Catalysed by fructose-bisphosphate aldolase, class II: fbaA (ANSO36C_01830); fructose-bisphosphate aldolase, class I: ANSO36C_05000.

Further reactions
2-Dehydro-3-deoxy-6-phospho-D-gluconate <=> D-Glyceraldehyde 3-phosphate + Pyruvate (R05605, EC 4.1.2.14). Catalysed by 2-dehydro-3-deoxyphosphogluconate aldolase / (4S)-4-hydroxy-2-oxoglutarate aldolase: ANSO36C_01670.
D-Ribose 5-phosphate <=> 5-Phospho-alpha-D-ribose 1-diphosphate. ATP + D-Ribose 5-phosphate <=> AMP + 5-Phospho-alpha-D-ribose 1-diphosphate (R01049, EC 2.7.6.1). Catalysed by ribose-phosphate pyrophosphokinase: prs (ANSO36C_60520).
D-Xylulose 5-phosphate => D-Glyceraldehyde 3-phosphate. D-Xylulose 5-phosphate + Orthophosphate <=> Acetyl phosphate + D-Glyceraldehyde 3-phosphate + H2O (R01621, EC 4.1.2.9). Catalysed by xylulose-5-phosphate/fructose-6-phosphate phosphoketolase: ANSO36C_21820.
D-Fructose 6-phosphate <=> D-Fructose 1,6-bisphosphate. Diphosphate + D-Fructose 6-phosphate <=> Orthophosphate + D-Fructose 1,6-bisphosphate (R00764, EC 2.7.1.90). Catalysed by ATP-dependent phosphofructokinase / diphosphate-dependent phosphofructokinase: pfkA.
D-Fructose 1,6-bisphosphate => D-Fructose 6-phosphate. D-Fructose 1,6-bisphosphate + H2O <=> D-Fructose 6-phosphate + Orthophosphate (R00762, EC 3.1.3.11). Catalysed by fructose-1,6-bisphosphatase I: fbp (ANSO36C_00520); fructose-1,6-bisphosphatase II / sedoheptulose-1,7-bisphosphatase: ANSO36C_24380.
alpha-D-Glucose 6-phosphate <=> beta-D-Fructose 6-phosphate (R02740, EC 5.3.1.9). Catalysed by glucose-6-phosphate isomerase: pgi.
D-Gluconic acid => 6-Phospho-D-gluconate. ATP + D-Gluconic acid <=> ADP + 6-Phospho-D-gluconate (R01737, EC 2.7.1.12). Catalysed by gluconokinase: idnK (ANSO36C_05880).
D-Glucono-1,5-lactone => D-Gluconic acid. D-Glucono-1,5-lactone + H2O <=> D-Gluconic acid (R01519, EC 3.1.1.17). Catalysed by gluconolactonase: ANSO36C_54470.
D-Ribose <=> D-Ribose 5-phosphate. ATP + D-Ribose <=> ADP + D-Ribose 5-phosphate (R01051, EC 2.7.1.15). Catalysed by ribokinase: rbsK (ANSO36C_43790).
alpha-D-Ribose 1-phosphate <=> D-Ribose 5-phosphate (R01057, EC 5.4.2.2). Catalysed by phosphoglucomutase: ANSO36C_05550.
beta-D-Glucose <=> D-Glucono-1,5-lactone. beta-D-Glucose + NAD+ <=> D-Glucono-1,5-lactone + NADH + H+ (R01520, EC 1.1.1.47). Catalysed by glucose 1-dehydrogenase: ANSO36C_54580, gdh (ANSO36C_57120).
beta-D-Glucose <=> D-Glucono-1,5-lactone. beta-D-Glucose + NADP+ <=> D-Glucono-1,5-lactone + NADPH + H+ (R01521, EC 1.1.1.47). Catalysed by glucose 1-dehydrogenase: ANSO36C_54580, gdh.
2-Deoxy-D-ribose 5-phosphate <=> D-Glyceraldehyde 3-phosphate. 2-Deoxy-D-ribose 5-phosphate <=> D-Glyceraldehyde 3-phosphate + Acetaldehyde (R01066, EC 4.1.2.4). Catalysed by deoxyribose-phosphate aldolase: deoC (ANSO36C_36160).
Deoxyribose <=> 2-Deoxy-D-ribose 5-phosphate. 2-Deoxy-D-ribose 5-phosphate + ADP <=> Deoxyribose + ATP (R02750, EC 2.7.1.15). Catalysed by ribokinase: rbsK.

The pathway described above: Pentose phosphate pathway - Nostoc cf. commune
KEGG pathway ncf00030
Class: Metabolism > Carbohydrate metabolism

The pentose phosphate pathway is a process of glucose turnover that produces NADPH as reducing equivalents and pentoses as essential parts of nucleotides. There are two different phases in the pathway. One is irreversible oxidative phase in which glucose-6P is converted to ribulose-5P by oxidative decarboxylation, and NADPH is generated. The other is reversible non-oxidative phase in which phosphorylated sugars are interconverted to generate xylulose-5P, ribulose-5P, and ribose-5P. Phosphoribosyl pyrophosphate (PRPP) formed from ribose-5P is an activated compound used in the biosynthesis of histidine and purine/pyrimidine nucleotides. This pathway map also shows the Entner-Doudoroff pathway where 6-P-gluconate is dehydrated and then cleaved into pyruvate and glyceraldehyde-3P.

Modules complete in this genome
PRPP biosynthesis, ribose-5P => PRPP (M00005)
